Protein translocation > nucleus > nucleocytoplasmic transport > nuclear pore complex (NPC) > central subcomplex > nucleoporin (NUP98)
Avicennia marina, MapMan bin assignment (PLAZA 5.0)

Identifier: 23.5.1.1.6.1
Parent bin: Protein translocation > nucleus > nucleocytoplasmic transport > nuclear pore complex (NPC) > central subcomplex

Genes assigned to this bin (1):
- MSTRG.2043
